# Vitamin digestion and absorption - Opisthorchis viverrini (Southeast Asian liver fluke)
KEGG pathway ovi04977
Organism: Opisthorchis viverrini (Southeast Asian liver fluke) (Eukaryotes > Animals > other Protostomes > Flatworms)
Derived from the reference map by orthology, which does not show that the pathway is active here.
Only part of this genome's gene assignments is listed here.
Class: Organismal Systems > Digestive system

Vitamins are a diverse and chemically unrelated group of organic substances that share a common feature of being essential for normal health and well-being. They catalyze numerous biochemical reactions. Because humans and other mammals cannot synthesize these compounds (except for some synthesis of niacin), they must obtain them from exogenous sources via intestinal absorption. Vitamins are classified based on their solubility in water or fat. Most of the water-soluble vitamins are transported across the small intestinal membrane by carrier-mediated mechanisms, but vitamin B12, cobalamin, is transported by a receptor-mediated mechanism. Intestinal absorption of fat-soluble vitamins requires all of the processes needed for fat absorption. After digestion, these vitamins and the products of pancreatic hydrolysis of triglycerides (TG) are emulsified by bile salts to form mixed micelles which are taken up by intestinal enterocytes and incorporated into chylomicrons (CM). CM are then secreted into the lymphatic system, and finally moves into the plasma.

[Interactions and regulation (reference wiring, genes placed by orthology)]
- Cyanocobalamin/Methylcobalamin/Cobamide coenzyme binds T265_05642 [MMACHC].

[Genes]
- T265_13503: hypothetical protein [K05665; EC 7.6.2.3]
- T265_10451: hypothetical protein [K05678; EC 7.6.2.8]
- T265_05642: hypothetical protein [K14618; EC 1.16.1.6, 2.5.1.151]
